KBase model GCF_000192845.1: Lipopolysaccharide Biosynthesis / Recycling
Organism: Sphingobacterium sp. 21
10 reactions.
The model file names no subsystems; reactions are grouped by the subsystem or pathway that their identifiers have in BiGG, VMH, KEGG or MetaCyc, so a group may be only a fragment of its pathway.

1. LPS heptose kinase I (LPS core synthesis)
   ATP + heptosyl-heptosyl-kdo2-lipidA → ADP + 4 H+ + phospho-heptosyl-heptosyl-kdo2-lipidA  (cytosol)

2. heptosyltransferase III (LPS core synthesis)
   ADP-L-glycero-D-manno-heptose + phospho-heptosyl-heptosyl-kdo2-lipidA → ADP + heptosyl-phospho-heptosyl-heptosyl-kdo2-lipidA  (cytosol)

3. LPS heptose kinase II (LPS core synthesis)
   ATP + heptosyl-phospho-heptosyl-heptosyl-kdo2-lipidA → ADP + H+ + phospho-heptosyl-phospho-heptosyl-heptosyl-kdo2-lipidA  (cytosol)

4. 3-deoxy-D-manno-octulosonic acid transferase III (LPS core biosynthesis)
   CMP-KDO + phospho-heptosyl-phospho-heptosyl-heptosyl-kdo2-lipidA → CMP + H+ + kdo-phospho-heptosyl-phospho-heptosyl-heptosyl-kdo2-lipidA  (cytosol)

5. rhamnosyltransferase I (LPS core biosynthesis)
   4 H+ + dTDP-rhamnose + kdo-phospho-heptosyl-phospho-heptosyl-heptosyl-kdo2-lipidA → dTDP + inner core oligosaccharide lipid A  (cytosol)

6. glucosyltransferase I (LPS core synthesis)
   UDP-glucose + inner core oligosaccharide lipid A → UDP + 4 H+ + glucosyl-inner core oligosaccharide lipid A  (cytosol)

7. galactosyltransferase I (LPS core synthesis)
   UDP-glucose + glucosyl-inner core oligosaccharide lipid A → UDP + galactosyl-glucosyl-inner core oligosaccharide lipid A  (cytosol)

8. glucosyltransferase II (LPS core synthesis)
   UDP-glucose + galactosyl-glucosyl-inner core oligosaccharide lipid A → UDP + glucosyl-galactosyl-glucosyl-inner core oligosaccharide lipid A  (cytosol)

9. glucosyltransferase III (LPS core synthesis)
   UDP-glucose + glucosyl-galactosyl-glucosyl-inner core oligosaccharide lipid A → UDP + glucosyl-glucosyl-galactosyl-glucosyl-inner core oligosaccharide lipid A  (cytosol)

10. heptosyltransferase IV (LPS core synthesis)
   ADP-L-glycero-D-manno-heptose + glucosyl-glucosyl-galactosyl-glucosyl-inner core oligosaccharide lipid A → ADP + core oligosaccharide lipid A  (cytosol)